Organism: Caproicibacter fermentans. Proteins placed by automatic annotation (unreviewed entries).

Sub-pathway: D-alanine from L-alanine
Step 1 of 1: alanine racemase (EC 5.1.1.1). Genes: alr1 (CAFE_07510, A0A6N8HWN4)
  L-alanine = D-alanine [RHEA:20249]

Pathway: D-alanine biosynthesis (amino-acid biosynthesis) in Caproicibacter fermentans.
